A KEGG organism pathway
Organism: Acetobacter ascendens (Prokaryotes > Bacteria > Alphaproteobacteria > Acetobacter)
Projected from a reference pathway through KEGG orthologs, so not all of it need apply to this organism.

Reactions
Palmitoyl-CoA => 3-Dehydrosphinganine. Palmitoyl-CoA + L-Serine <=> 3-Dehydrosphinganine + CoA + CO2 (R01281, EC 2.3.1.50). Catalysed by serine palmitoyltransferase: A4S02_06250.
3-Dehydrosphinganine => Oxidized ceramide. 3-Dehydrosphinganine + Acyl-CoA <=> Oxidized ceramide + CoA (R13552, EC 2.3.1.-). Catalysed by bacterial ceramide synthase: A4S02_04225.
Gangliotriaosylceramide-II3 sulfate => Lactosylceramide sulfate. Gangliotriaosylceramide-II3 sulfate + H2O <=> Lactosylceramide sulfate + N-Acetyl-D-galactosamine (R12963, EC 3.2.1.52). Catalysed by hexosaminidase: A4S02_10035.
Globoside => alpha-D-Galactosyl-(1->4)-beta-D-galactosyl-(1->4)-beta-D-glucosyl-(1<->1)-ceramide. alpha-D-Galactosyl-(1->4)-beta-D-galactosyl-(1->4)-beta-D-glucosyl-(1<->1)-ceramide + N-Acetyl-D-galactosamine <=> Globoside + H2O (R04184, EC 3.2.1.52). Catalysed by hexosaminidase: A4S02_10035.
N-Acetyl-D-galactosaminyl-(N-acetylneuraminyl)-D-galactosyl-D-glucosylceramide => GM3. N-Acetyl-D-galactosaminyl-(N-acetylneuraminyl)-D-galactosyl-D-glucosylceramide + H2O <=> GM3 + N-Acetyl-D-galactosamine (R04586, EC 3.2.1.52). Catalysed by hexosaminidase: A4S02_10035.
GA2 => Lactosylceramide. GA2 + H2O <=> Lactosylceramide + N-Acetyl-D-galactosamine (R03492, EC 3.2.1.52). Catalysed by hexosaminidase: A4S02_10035.

This pathway is Sphingolipid metabolism - Acetobacter ascendens.
KEGG pathway aasc00600
Class: Metabolism > Lipid metabolism
